One subsystem of EMBL GEMs Saccharothrix espanaensis DSM 44229 type strain DSM 44229, a genome-scale metabolic model of Saccharothrix espanaensis DSM 44229 type strain DSM 44229: 3 reactions and 4 genes.
The model file names no subsystems; reactions are grouped by the subsystem or pathway that their identifiers have in BiGG, VMH, KEGG or MetaCyc, so a group may be only a fragment of its pathway.

- NAD+ + R Acetoin => H+ + NADH + Diacetyl in the cytosol. Acetoin dehydrogenase (EC 1.1.1.303), encoded by WP_015103540.1.
- NADP+ + R Acetoin => H+ + NADPH + Diacetyl in the cytosol. Acetoin dehydrogenase, encoded by WP_015103540.1.
- CO2 + H2O <=> H+ + Bicarbonate in the cytosol. HCO3 equilibration reaction (EC 4.2.1.1), encoded by WP_015098952.1 or WP_015104161.1 or WP_015104420.1 (can also be spontaneous).

Genes: WP_015103540.1, WP_015098952.1, WP_015104161.1, WP_015104420.1

Subsystem: Butanoate metabolism